Organism: Notechis scutatus. Proteins placed by automatic annotation (unreviewed entries).

Sub-pathway: L-alanine and anthranilate from L-kynurenine
Step 1 of 1: kynureninase (EC 3.7.1.3). Genes: KYNU (A0A6J1UEK5)
  L-kynurenine + H2O = anthranilate + L-alanine + H(+) [RHEA:16813]
  3-hydroxy-L-kynurenine + H2O = 3-hydroxyanthranilate + L-alanine + H(+) [RHEA:25143]
Step 1 of 1: kynureninase (EC 3.7.1.3). Genes: KYNU (A0A6J1UG33)
  3-hydroxy-L-kynurenine + H2O = 3-hydroxyanthranilate + L-alanine + H(+) [RHEA:25143]
  L-kynurenine + H2O = anthranilate + L-alanine + H(+) [RHEA:16813]

Sub-pathway: kynurenate from L-kynurenine
Step 1 of 2: kynurenine--oxoglutarate transaminase (EC 2.6.1.7); cysteine-S-conjugate beta-lyase (EC 4.4.1.13); kynurenine--glyoxylate transaminase (EC 2.6.1.63). Genes: KYAT3 (A0A6J1UG57)
  L-kynurenine + 2-oxoglutarate = kynurenate + L-glutamate + H2O [RHEA:65560]
  an S-substituted L-cysteine + H2O = a thiol + pyruvate + NH4(+) [RHEA:18121]
  L-kynurenine + glyoxylate = kynurenate + glycine + H2O [RHEA:65896]
  3-hydroxy-L-kynurenine + glyoxylate = xanthurenate + glycine + H2O [RHEA:65900]

Pathway: L-kynurenine degradation (amino-acid degradation) in Notechis scutatus.
